Pathway: Amino sugar and nucleotide sugar metabolism - Porphyromonas cangingivalis
KEGG pathway pcag00520
Organism: Porphyromonas cangingivalis (Prokaryotes > Bacteria > Bacteroidota > Porphyromonas)
Genes are placed on KEGG's reference pathway by orthology. The organism may not use every step.
Class: Metabolism > Glycan biosynthesis and metabolism

## GDP-Man biosynthesis, Fru-6P => GDP-Man (module M01000, complete in this genome)
(1) D-Fructose 6-phosphate <=> D-Mannose 6-phosphate. D-Mannose 6-phosphate <=> D-Fructose 6-phosphate (R00772, EC 5.3.1.8). Catalysed by mannose-6-phosphate isomerase: yvyI (NCTC12856_00389).
(2) D-Mannose 6-phosphate <=> D-Mannose 1-phosphate (R01818, EC 5.4.2.8). Catalysed by phosphomannomutase: algC (NCTC12856_00193).
(3) D-Mannose 1-phosphate <=> GDP-mannose. GTP + D-Mannose 1-phosphate <=> Diphosphate + GDP-mannose (R00885, EC 2.7.7.13). Catalysed by mannose-1-phosphate guanylyltransferase: manC1 (NCTC12856_01131), algA (NCTC12856_02098).

## UDP-GlcA/GalA biosynthesis, UDP-Glc => UDP-GlcA => UDP-GalA (module M00999, complete in this genome)
(1) UDP-glucose => UDP-glucuronate. UDP-glucose + H2O + 2 NAD+ <=> UDP-glucuronate + 2 NADH + 2 H+ (R00286, EC 1.1.1.22). Catalysed by UDPglucose 6-dehydrogenase: ywqF_1 (NCTC12856_00029).
(2) UDP-glucuronate <=> UDP-D-galacturonate (R01385, EC 5.1.3.6). Catalysed by UDP-glucuronate 4-epimerase: rfbB_2 (NCTC12856_01738).

## UDP-Glc biosynthesis, Glc => UDP-Glc (module M00549, partly present)
(1) alpha-D-Glucose => alpha-D-Glucose 6-phosphate. ATP + alpha-D-Glucose <=> ADP + alpha-D-Glucose 6-phosphate (R01786, EC 2.7.1.2). Catalysed by glucokinase: glcK (NCTC12856_00164).
(2) alpha-D-Glucose 6-phosphate <=> D-Glucose 1-phosphate. D-Glucose 1-phosphate <=> alpha-D-Glucose 6-phosphate (R00959, EC 5.4.2.2). Catalysed by phosphoglucomutase: pgcA (NCTC12856_01042).
(3) D-Glucose 1-phosphate <=> UDP-glucose. Reaction R00289. No gene is listed for this step.

## Further reactions
UDP-N-acetyl-alpha-D-glucosamine => UDP-N-acetyl-3-(1-carboxyvinyl)-D-glucosamine. Phosphoenolpyruvate + UDP-N-acetyl-alpha-D-glucosamine <=> UDP-N-acetyl-3-(1-carboxyvinyl)-D-glucosamine + Orthophosphate (R00660, EC 2.5.1.7). Catalysed by UDP-N-acetylglucosamine 1-carboxyvinyltransferase: murA (NCTC12856_00597).
UDP-N-acetyl-3-(1-carboxyvinyl)-D-glucosamine => UDP-N-acetylmuramate. UDP-N-acetylmuramate + NAD+ <=> UDP-N-acetyl-3-(1-carboxyvinyl)-D-glucosamine + NADH + H+ (R03191, EC 1.3.1.98). Catalysed by UDP-N-acetylmuramate dehydrogenase: murB (NCTC12856_00051).
UDP-N-acetyl-3-(1-carboxyvinyl)-D-glucosamine => UDP-N-acetylmuramate. UDP-N-acetylmuramate + NADP+ <=> UDP-N-acetyl-3-(1-carboxyvinyl)-D-glucosamine + NADPH + H+ (R03192, EC 1.3.1.98). Catalysed by UDP-N-acetylmuramate dehydrogenase: murB.
UDP-glucose <=> UDP-alpha-D-galactose (R00291, EC 5.1.3.2). Catalysed by UDP-glucose 4-epimerase: galE (NCTC12856_00009).
D-Glucosamine 6-phosphate => D-Fructose 6-phosphate. D-Glucosamine 6-phosphate + H2O <=> D-Fructose 6-phosphate + Ammonia (R00765, EC 3.5.99.6). Catalysed by glucosamine-6-phosphate deaminase: nagB_1 (NCTC12856_00073), nagB_2 (NCTC12856_02062).
UDP-N-acetyl-alpha-D-glucosamine <=> UDP-N-acetyl-D-mannosamine (R00420, EC 5.1.3.14). Catalysed by UDP-N-acetylglucosamine 2-epimerase (non-hydrolysing): wecB (NCTC12856_02056).
alpha-D-Glucose 6-phosphate <=> beta-D-Fructose 6-phosphate (R02740, EC 5.3.1.9). Catalysed by glucose-6-phosphate isomerase: pgiB (NCTC12856_00595).
alpha-D-Glucose 6-phosphate <=> D-Fructose 6-phosphate (R13199, EC 5.3.1.9). Catalysed by glucose-6-phosphate isomerase: pgiB.
D-Glucose 1-phosphate => dTDP-glucose. dTTP + D-Glucose 1-phosphate <=> Diphosphate + dTDP-glucose (R02328, EC 2.7.7.24). Catalysed by glucose-1-phosphate thymidylyltransferase: rmlA (NCTC12856_00332).

## Modules complete in this genome
UDP-GlcA/GalA biosynthesis, UDP-Glc => UDP-GlcA => UDP-GalA (M00999)
GDP-Man biosynthesis, Fru-6P => GDP-Man (M01000)
